Glycine, serine and threonine metabolism - Phyllostomus hastatus (greater spear-nosed bat)
KEGG pathway phas00260
Organism: Phyllostomus hastatus (greater spear-nosed bat) (Eukaryotes > Animals > Mammals > Chiroptera)
The steps and any description are KEGG's general ones. This genome's genes are matched to them by orthology.
Class: Metabolism > Amino acid metabolism

Serine is derived from 3-phospho-D-glycerate, an intermediate of glycolysis, and glycine is derived from serine. Threonine is an essential amino acid, which animals cannot synthesize. In bacteria and plants, threonine is derived from aspartate.

Serine biosynthesis, glycerate-3P => serine (module M00020, complete in this genome):
1) 3-Phospho-D-glycerate <=> 3-Phosphonooxypyruvate. 3-Phospho-D-glycerate + NAD+ <=> 3-Phosphonooxypyruvate + NADH + H+ (R01513, EC 1.1.1.95). Catalysed by D-3-phosphoglycerate dehydrogenase / 2-oxoglutarate reductase: PHGDH (123804751).
2) 3-Phosphonooxypyruvate <=> O-Phospho-L-serine. O-Phospho-L-serine + 2-Oxoglutarate <=> 3-Phosphonooxypyruvate + L-Glutamate (R04173, EC 2.6.1.52). Catalysed by phosphoserine aminotransferase: PSAT1 (123819807).
3) O-Phospho-L-serine => L-Serine. O-Phospho-L-serine + H2O <=> L-Serine + Orthophosphate (R00582, EC 3.1.3.3). Catalysed by phosphoserine phosphatase: PSPH (123806375).

Betaine biosynthesis, choline => betaine (module M00555, complete in this genome):
1) Choline => Betaine aldehyde. Choline + Acceptor <=> Betaine aldehyde + Reduced acceptor (R01025, EC 1.1.99.1). Catalysed by choline dehydrogenase: CHDH (123814580).
2) Betaine aldehyde => Betaine. Betaine aldehyde + NAD+ + H2O <=> Betaine + NADH + 2 H+ (R02565, EC 1.2.1.8). Catalysed by aldehyde dehydrogenase family 7 member A1: ALDH7A1 (123818123). Alternatively: Betaine aldehyde + NADP+ + H2O <=> Betaine + NADPH + 2 H+ (R02566, EC 1.2.1.8). Catalysed by aldehyde dehydrogenase family 7 member A1: ALDH7A1.

Glycine cleavage system (module M00621, complete in this genome):
1) Glycine + Lipoylprotein <=> [Protein]-S8-aminomethyldihydrolipoyllysine + CO2 (R03425, EC 1.4.4.2). Catalysed by glycine cleavage system P protein (glycine dehydrogenase): GLDC (123820155).
2) [Protein]-S8-aminomethyldihydrolipoyllysine + Tetrahydrofolate <=> Dihydrolipoylprotein + 5,10-Methylenetetrahydrofolate + Ammonia (R04125, EC 2.1.2.10). Catalysed by glycine cleavage system T protein (aminomethyltransferase): AMT (123830703).
3) Dihydrolipoylprotein => Lipoylprotein. Dihydrolipoylprotein + NAD+ <=> Lipoylprotein + NADH + H+ (R03815, EC 1.8.1.4). Catalysed by dihydrolipoyl dehydrogenase: DLD (123811790).
4) From the substrate of step 2: Glycine + Tetrahydrofolate => Ammonia + 5,10-Methylenetetrahydrofolate. Glycine + Tetrahydrofolate + NAD+ <=> 5,10-Methylenetetrahydrofolate + Ammonia + CO2 + NADH + H+ (R01221, EC 1.4.1.27). Catalysed by glycine cleavage system P protein (glycine dehydrogenase): GLDC; dihydrolipoyl dehydrogenase: DLD; glycine cleavage system T protein (aminomethyltransferase): AMT; glycine cleavage system H protein: GCSH (123805904), 123822666, 123825764.

Betaine metabolism, animals, betaine => glycine (module M00974, complete in this genome):
1) Betaine => N,N-Dimethylglycine. Betaine + L-Homocysteine <=> N,N-Dimethylglycine + L-Methionine (R02821, EC 2.1.1.5). Catalysed by betaine-homocysteine S-methyltransferase: BHMT (123824717).
2) N,N-Dimethylglycine => Sarcosine. N,N-Dimethylglycine + Tetrahydrofolate + Electron-transferring flavoprotein <=> Sarcosine + 5,10-Methylenetetrahydrofolate + Reduced electron-transferring flavoprotein (R01565, EC 1.5.8.4). Catalysed by dimethylglycine dehydrogenase: DMGDH (123824645).
3) Sarcosine => Glycine. Sarcosine + Tetrahydrofolate + Electron-transferring flavoprotein <=> Glycine + 5,10-Methylenetetrahydrofolate + Reduced electron-transferring flavoprotein (R00611, EC 1.5.8.3). Catalysed by sarcosine dehydrogenase: SARDH (123823382).

Cysteine biosynthesis, homocysteine + serine => cysteine (module M00338, complete in this genome):
1) L-Serine + L-Homocysteine => L-Cystathionine. L-Serine + L-Homocysteine <=> L-Cystathionine + H2O (R01290, EC 4.2.1.22). Catalysed by cystathionine beta-synthase: CBS (123828046).
2) L-Cystathionine <=> L-Cysteine. L-Cystathionine + H2O <=> L-Cysteine + Ammonia + 2-Oxobutanoate (R01001, EC 4.4.1.1). Catalysed by cystathionine gamma-lyase: CTH (123816458).

Creatine pathway (module M00047, complete in this genome):
1) L-Arginine => Guanidinoacetate. L-Arginine + Glycine <=> L-Ornithine + Guanidinoacetate (R00565, EC 2.1.4.1). Catalysed by glycine amidinotransferase: GATM (123808949).
2) Guanidinoacetate => Creatine. S-Adenosyl-L-methionine + Guanidinoacetate <=> S-Adenosyl-L-homocysteine + Creatine (R01883, EC 2.1.1.2). Catalysed by guanidinoacetate N-methyltransferase: GAMT (123813922).
3) Creatine => Phosphocreatine. ATP + Creatine <=> ADP + Phosphocreatine (R01881, EC 2.7.3.2). Catalysed by creatine kinase: CKMT1A (123808555), CKB (123808728), CKMT2 (123824983); creatine kinase M-type: CKM (123822960).
4) Phosphocreatine => Creatinine. Phosphocreatine <=> Creatinine + Orthophosphate (R07420). Non-enzymatic.

Further reactions:
  Sarcosine => Glycine. Sarcosine + H2O + Oxygen <=> Glycine + Formaldehyde + Hydrogen peroxide (R00610, EC 1.5.3.1). Catalysed by sarcosine oxidase / L-pipecolate oxidase: PIPOX (123817326).
  Glycine <=> L-Serine. 5,10-Methylenetetrahydrofolate + Glycine + H2O <=> Tetrahydrofolate + L-Serine (R00945, EC 2.1.2.1). Catalysed by glycine hydroxymethyltransferase: SHMT1 (123809200), SHMT2 (123812940).
  L-Serine => Pyruvate. L-Serine <=> Pyruvate + Ammonia (R00220, EC 4.3.1.17, 4.3.1.19). Catalysed by L-serine/L-threonine ammonia-lyase: SDS (123822267), SDSL (123823485).
  Glycine => Glyoxylate. Glycine + H2O + Oxygen <=> Glyoxylate + Ammonia + Hydrogen peroxide (R00366, EC 1.4.3.3). Catalysed by D-amino-acid oxidase: DAO (123821558).
  Glycine <=> Sarcosine. S-Adenosyl-L-methionine + Glycine <=> S-Adenosyl-L-homocysteine + Sarcosine (R00367, EC 2.1.1.20). Catalysed by glycine N-methyltransferase: GNMT (123821630).
  Glycine <=> L-2-Amino-3-oxobutanoic acid. Acetyl-CoA + Glycine <=> CoA + L-2-Amino-3-oxobutanoic acid (R00371, EC 2.3.1.29). Catalysed by glycine C-acetyltransferase: GCAT (123816234).
  Aminoacetone => Methylglyoxal. Aminoacetone + H2O + Oxygen <=> Methylglyoxal + Ammonia + Hydrogen peroxide (R02529, EC 1.4.3.21, 1.4.3.4). Catalysed by monoamine oxidase: MAOA (123832721), MAOB (123832792); primary-amine oxidase: AOC2 (123817337), AOC3 (123817368).
  Glycine <=> Glyoxylate. Glycine + 2-Oxoglutarate <=> Glyoxylate + L-Glutamate (R00372, EC 2.6.1.44). Catalysed by alanine-glyoxylate transaminase / (R)-3-amino-2-methylpropionate-pyruvate transaminase: AGXT2 (123824867); alanine-glyoxylate transaminase / serine-glyoxylate transaminase / serine-pyruvate transaminase: AGXT (123823204).
  Glycine => 5-Aminolevulinate. Succinyl-CoA + Glycine <=> 5-Aminolevulinate + CoA + CO2 (R00830, EC 2.3.1.37). Catalysed by 5-aminolevulinate synthase: ALAS2 (123814842), ALAS1 (123830612).
  L-Threonine => 2-Oxobutanoate. L-Threonine <=> 2-Oxobutanoate + Ammonia (R00996, EC 4.3.1.19). Catalysed by L-serine/L-threonine ammonia-lyase: SDS, SDSL.
  L-Threonine => L-2-Amino-3-oxobutanoic acid. L-Threonine + NAD+ <=> L-2-Amino-3-oxobutanoic acid + NADH + H+ (R01465, EC 1.1.1.103). Catalysed by threonine 3-dehydrogenase: 123813965.
  L-Serine <=> Hydroxypyruvate. L-Serine + Pyruvate <=> Hydroxypyruvate + L-Alanine (R00585, EC 2.6.1.51). Catalysed by alanine-glyoxylate transaminase / serine-glyoxylate transaminase / serine-pyruvate transaminase: AGXT.
  L-Serine <=> Glycine. L-Serine + Glyoxylate <=> Hydroxypyruvate + Glycine (R00588, EC 2.6.1.45). Catalysed by alanine-glyoxylate transaminase / serine-glyoxylate transaminase / serine-pyruvate transaminase: AGXT.
  L-Serine <=> D-Serine (R00589, EC 5.1.1.18). Catalysed by serine racemase: SRR (123817016).
  L-Serine => L-Cysteine. L-Serine + Hydrogen sulfide <=> L-Cysteine + H2O (R00891, EC 4.2.1.22). Catalysed by cystathionine beta-synthase: CBS.
  D-Glycerate <=> Hydroxypyruvate. D-Glycerate + NAD+ <=> Hydroxypyruvate + NADH + H+ (R01388, EC 1.1.1.81). Catalysed by glyoxylate/hydroxypyruvate reductase: GRHPR (123819918).
  D-Glycerate <=> Hydroxypyruvate. D-Glycerate + NADP+ <=> Hydroxypyruvate + NADPH + H+ (R01392, EC 1.1.1.79, 1.1.1.81). Catalysed by glyoxylate/hydroxypyruvate reductase: GRHPR.
  D-Glycerate => 2-Phospho-D-glycerate. D-Glycerate + ATP <=> 2-Phospho-D-glycerate + ADP (R08572, EC 2.7.1.165). Catalysed by glycerate 2-kinase: GLYCTK (123814587).
  2-Phospho-D-glycerate <=> 3-Phospho-D-glycerate (R01518, EC 5.4.2.11). Catalysed by 2,3-bisphosphoglycerate-dependent phosphoglycerate mutase: PGAM2 (123811755), PGAM1 (123829125); bisphosphoglycerate/phosphoglycerate mutase: BPGM (123829765).

Compounds on the reference map, across all species:
CO2; Ammonia; Pyruvate; Glycine; Glyoxylate; L-Aspartate; L-Serine; L-Tryptophan; L-Cysteine; Tetrahydrofolate; 2-Oxobutanoate; Choline; 5,10-Methylenetetrahydrofolate; Hydroxypyruvate; L-Threonine; 3-Phospho-D-glycerate; Sarcosine; D-Glycerate; L-Homoserine; Creatine; 5-Aminolevulinate; L-Aspartate 4-semialdehyde; Methylglyoxal; Betaine aldehyde; Guanidinoacetate; 2-Phospho-D-glycerate; Betaine; D-Serine; 1,3-Diaminopropane; O-Phospho-L-serine; N,N-Dimethylglycine; O-Phospho-L-homoserine; [Protein]-S8-aminomethyldihydrolipoyllysine; Aminoacetone; Lipoylprotein; L-Cystathionine; Phosphatidylserine; Dihydrolipoylprotein; 4-Phospho-L-aspartate; (R)-1-Aminopropan-2-ol; 3-Phosphonooxypyruvate; L-2,4-Diaminobutanoate; L-2-Amino-3-oxobutanoic acid; L-Allothreonine; Ectoine; N(gamma)-Acetyldiaminobutyrate; 5-Hydroxyectoine; N(alpha)-Acetyl-L-2,4-diaminobutyrate

Modules complete in this genome:
  Serine biosynthesis, glycerate-3P => serine (M00020)
  Cysteine biosynthesis, homocysteine + serine => cysteine (M00338)
  Creatine pathway (M00047)
  Betaine biosynthesis, choline => betaine (M00555)
  Glycine cleavage system (M00621)
  Betaine metabolism, animals, betaine => glycine (M00974)

Related pathways:
  Glycolysis / Gluconeogenesis; Citrate cycle (TCA cycle); Purine metabolism; Alanine, aspartate and glutamate metabolism; Cysteine and methionine metabolism; Valine, leucine and isoleucine biosynthesis; Arginine and proline metabolism; D-Amino acid metabolism; Glycerophospholipid metabolism; Sphingolipid metabolism; Pyruvate metabolism; Glyoxylate and dicarboxylate metabolism; Propanoate metabolism; Porphyrin metabolism; Sulfur metabolism
